Pathway: Pyrimidine metabolism - Fulvia fulva
KEGG pathway ffu00240
Organism: Fulvia fulva (Eukaryotes > Fungi > Ascomycetes > Dothideomycetes)
Genes are placed on KEGG's reference pathway by orthology. The organism may not use every step.
Class: Metabolism > Nucleotide metabolism

[Pyrimidine deoxyribonucleotide biosynthesis, UDP => dTTP (module M00938, complete in this genome)]
(1) UDP => dUDP. dUDP + Thioredoxin disulfide + H2O <=> Thioredoxin + UDP (R02018, EC 1.17.4.1). Catalysed by ribonucleoside-diphosphate reductase subunit M1: CLAFUR5_13777; ribonucleoside-diphosphate reductase subunit M2: CLAFUR5_03274.
(2) dUDP <=> dUTP. ATP + dUDP <=> ADP + dUTP (R02331, EC 2.7.4.6). Catalysed by nucleoside-diphosphate kinase: CLAFUR5_07005.
(3) dUTP => dUMP. dUTP + H2O <=> dUMP + Diphosphate (R02100, EC 3.6.1.23). Catalysed by dUTP diphosphatase: CLAFUR5_08004, CLAFUR5_13557.
(4) dUMP => dTMP. dUMP + 5,10-Methylenetetrahydrofolate <=> Dihydrofolate + dTMP (R02101, EC 2.1.1.45). Catalysed by thymidylate synthase: CLAFUR5_08457.
(5) dTMP => dTDP. ATP + dTMP <=> ADP + dTDP (R02094, EC 2.7.4.9). Catalysed by dTMP kinase: CLAFUR5_07738.
(6) dTDP <=> dTTP. ATP + dTDP <=> ADP + dTTP (R02093, EC 2.7.4.6). Catalysed by nucleoside-diphosphate kinase: CLAFUR5_07005.

[Pyrimidine ribonucleotide biosynthesis, UMP => UDP/UTP,CDP/CTP (module M00052, complete in this genome)]
(1) UMP <=> UDP. ATP + UMP <=> ADP + UDP (R00158, EC 2.7.4.14). Catalysed by UMP-CMP kinase: CLAFUR5_04692, CLAFUR5_04953, CLAFUR5_07628.
(2) UDP <=> UTP. ATP + UDP <=> ADP + UTP (R00156, EC 2.7.4.6). Catalysed by nucleoside-diphosphate kinase: CLAFUR5_07005.
(3) UTP => CTP. ATP + UTP + Ammonia <=> ADP + Orthophosphate + CTP (R00571, EC 6.3.4.2). Catalysed by CTP synthase: CLAFUR5_06048. Alternatively: ATP + UTP + L-Glutamine + H2O <=> ADP + Orthophosphate + CTP + L-Glutamate (R00573, EC 6.3.4.2). Catalysed by CTP synthase: CLAFUR5_06048.
(4) CTP <=> CDP. ATP + CDP <=> ADP + CTP (R00570, EC 2.7.4.6). Catalysed by nucleoside-diphosphate kinase: CLAFUR5_07005.

[Deoxyribonucleotide biosynthesis, ADP/GDP/CDP/UDP => dATP/dGTP/dCTP/dUTP (module M00053, complete in this genome)]
(1) ADP => dADP. dADP + Thioredoxin disulfide + H2O <=> Thioredoxin + ADP (R02017, EC 1.17.4.1). Catalysed by ribonucleoside-diphosphate reductase subunit M1: CLAFUR5_13777; ribonucleoside-diphosphate reductase subunit M2: CLAFUR5_03274.
(2) dADP => dATP. ATP + dADP <=> ADP + dATP (R01137, EC 2.7.4.6). Catalysed by nucleoside-diphosphate kinase: CLAFUR5_07005.
(3) New starting compound: GDP => dGDP. dGDP + Thioredoxin disulfide + H2O <=> GDP + Thioredoxin (R02019, EC 1.17.4.1). Catalysed by ribonucleoside-diphosphate reductase subunit M1: CLAFUR5_13777; ribonucleoside-diphosphate reductase subunit M2: CLAFUR5_03274.
(4) dGDP => dGTP. ATP + dGDP <=> ADP + dGTP (R01857, EC 2.7.4.6). Catalysed by nucleoside-diphosphate kinase: CLAFUR5_07005.
(5) New starting compound: CDP => dCDP. dCDP + Thioredoxin disulfide + H2O <=> Thioredoxin + CDP (R02024, EC 1.17.4.1). Catalysed by ribonucleoside-diphosphate reductase subunit M1: CLAFUR5_13777; ribonucleoside-diphosphate reductase subunit M2: CLAFUR5_03274.
(6) dCDP <=> dCTP. ATP + dCDP <=> ADP + dCTP (R02326, EC 2.7.4.6). Catalysed by nucleoside-diphosphate kinase: CLAFUR5_07005.
(7) New starting compound: UDP => dUDP. Reaction R02018 (CLAFUR5_13777, CLAFUR5_03274), as in step 1 of module M00938.
(8) dUDP <=> dUTP. Reaction R02331 (CLAFUR5_07005), as in step 2 of module M00938.

[Further reactions]
5,6-Dihydrouracil <=> 3-Ureidopropionate. 5,6-Dihydrouracil + H2O <=> 3-Ureidopropionate (R02269, EC 3.5.2.2). Catalysed by dihydropyrimidinase: CLAFUR5_04249.
(R)-5,6-Dihydrothymine <=> (R)-3-Ureidoisobutyrate. (R)-5,6-Dihydrothymine + H2O <=> (R)-3-Ureidoisobutyrate (R03055, EC 3.5.2.2). Catalysed by dihydropyrimidinase: CLAFUR5_04249.
L-Glutamine => Carbamoyl phosphate. 2 ATP + L-Glutamine + HCO3- + H2O <=> 2 ADP + Orthophosphate + L-Glutamate + Carbamoyl phosphate (R00575, EC 6.3.5.5). Catalysed by carbamoyl-phosphate synthase large subunit: CLAFUR5_08500; carbamoyl-phosphate synthase small subunit: CLAFUR5_06107.
N-Carbamoyl-L-aspartate <=> (S)-Dihydroorotate. (S)-Dihydroorotate + H2O <=> N-Carbamoyl-L-aspartate (R01993, EC 3.5.2.3). Catalysed by dihydroorotase: CLAFUR5_04548.
(S)-Dihydroorotate <=> Orotate. (S)-Dihydroorotate + Fumarate <=> Orotate + Succinate (R01867, EC 1.3.98.1). Catalysed by dihydroorotate dehydrogenase (fumarate): CLAFUR5_00821.
(S)-Dihydroorotate <=> Orotate. (S)-Dihydroorotate + Quinone <=> Orotate + Hydroquinone (R01868, EC 1.3.5.2). Catalysed by dihydroorotate dehydrogenase: CLAFUR5_08305.
Orotate + 5-Phospho-alpha-D-ribose 1-diphosphate <=> Orotidine 5'-phosphate. Orotidine 5'-phosphate + Diphosphate <=> Orotate + 5-Phospho-alpha-D-ribose 1-diphosphate (R01870, EC 2.4.2.10). Catalysed by orotate phosphoribosyltransferase: CLAFUR5_07761; uridine monophosphate synthetase: CLAFUR5_02764.
Orotidine 5'-phosphate => UMP. Orotidine 5'-phosphate <=> UMP + CO2 (R00965, EC 4.1.1.23). Catalysed by uridine monophosphate synthetase: CLAFUR5_02764.
3-Oxopropanoate => 3-Hydroxypropanoate. 3-Hydroxypropanoate + NADP+ <=> 3-Oxopropanoate + NADPH + H+ (R09289, EC 1.1.1.-). Catalysed by 3-hydroxy acid dehydrogenase / malonic semialdehyde reductase: CLAFUR5_10996.
Uracil => UMP. UMP + Diphosphate <=> Uracil + 5-Phospho-alpha-D-ribose 1-diphosphate (R00966, EC 2.4.2.9). Catalysed by uracil phosphoribosyltransferase: CLAFUR5_03225, CLAFUR5_07130.
UMP => Uridine. UMP + H2O <=> Uridine + Orthophosphate (R00963, EC 3.1.3.5). Catalysed by 5'/3'-nucleotidase: CLAFUR5_12627.
Uridine => UMP. ATP + Uridine <=> ADP + UMP (R00964, EC 2.7.1.48). Catalysed by uridine kinase: CLAFUR5_11635.
Uracil <=> Pseudouridine 5'-phosphate. Uracil + D-Ribose 5-phosphate <=> Pseudouridine 5'-phosphate + H2O (R01055, EC 4.2.1.70). Catalysed by pseudouridylate synthase / pseudouridine kinase: CLAFUR5_09501.
Uridine => UMP. UTP + Uridine <=> UDP + UMP (R00967). Catalysed by uridine kinase: CLAFUR5_11635.
Uridine => UMP. GTP + Uridine <=> GDP + UMP (R00968, EC 2.7.1.48). Catalysed by uridine kinase: CLAFUR5_11635.
Uridine => UMP. ITP + Uridine <=> IDP + UMP (R00970). Catalysed by uridine kinase: CLAFUR5_11635.
Uridine => UMP. dGTP + Uridine <=> dGDP + UMP (R01880). Catalysed by uridine kinase: CLAFUR5_11635.
Uridine => UMP. dTTP + Uridine <=> dTDP + UMP (R02097). Catalysed by uridine kinase: CLAFUR5_11635.
Uridine => UMP. dCTP + Uridine <=> dCDP + UMP (R02327). Catalysed by uridine kinase: CLAFUR5_11635.
Uridine => UMP. dUTP + Uridine <=> dUDP + UMP (R02332). Catalysed by uridine kinase: CLAFUR5_11635.
UDP => UMP. UDP + H2O <=> UMP + Orthophosphate (R00155, EC 3.6.1.5). Catalysed by Golgi apyrase: CLAFUR5_11570.
dUMP => dUDP. ATP + dUMP <=> ADP + dUDP (R02098, EC 2.7.4.9). Catalysed by dTMP kinase: CLAFUR5_07738.
dUMP => Deoxyuridine. dUMP + H2O <=> Deoxyuridine + Orthophosphate (R02102, EC 3.1.3.5, 3.1.3.89). Catalysed by 5'/3'-nucleotidase: CLAFUR5_12627; 5'-deoxynucleotidase: CLAFUR5_07916.
dTMP => Thymidine. dTMP + H2O <=> Thymidine + Orthophosphate (R01569, EC 3.1.3.5, 3.1.3.89). Catalysed by 5'/3'-nucleotidase: CLAFUR5_12627; 5'-deoxynucleotidase: CLAFUR5_07916.
dTDP => dTMP. dTDP + H2O <=> dTMP + Orthophosphate (R02092, EC 3.6.1.5). Catalysed by Golgi apyrase: CLAFUR5_11570.
dTTP => dTDP. dTTP + H2O <=> dTDP + Orthophosphate (R02095, EC 3.6.1.5). Catalysed by Golgi apyrase: CLAFUR5_11570.
dTTP => dTMP. dTTP + H2O <=> dTMP + Diphosphate (R11323, EC 3.6.1.-). Catalysed by nucleoside triphosphate pyrophosphatase: CLAFUR5_11746.
UTP => UDP. UTP + H2O <=> UDP + Orthophosphate (R00159, EC 3.6.1.5). Catalysed by Golgi apyrase: CLAFUR5_11570.
UTP => UMP. UTP + H2O <=> UMP + Diphosphate (R00662, EC 3.6.1.-). Catalysed by nucleoside triphosphate pyrophosphatase: CLAFUR5_11746.
CTP => CMP. CTP + H2O <=> CMP + Diphosphate (R00515, EC 3.6.1.-). Catalysed by nucleoside triphosphate pyrophosphatase: CLAFUR5_11746.
Cytosine => Uracil. Cytosine + H2O <=> Uracil + Ammonia (R00974, EC 3.5.4.1). Catalysed by cytosine/creatinine deaminase: CLAFUR5_08702.
Cytidine => CMP. ATP + Cytidine <=> ADP + CMP (R00513, EC 2.7.1.48). Catalysed by uridine kinase: CLAFUR5_11635.
CMP => Cytidine. CMP + H2O <=> Cytidine + Orthophosphate (R00511, EC 3.1.3.5). Catalysed by 5'/3'-nucleotidase: CLAFUR5_12627.
Cytidine => CMP. UTP + Cytidine <=> UDP + CMP (R00516). Catalysed by uridine kinase: CLAFUR5_11635.
CMP <=> CDP. ATP + CMP <=> ADP + CDP (R00512, EC 2.7.4.14). Catalysed by UMP-CMP kinase: CLAFUR5_04692, CLAFUR5_04953, CLAFUR5_07628.
CDP => CMP. CDP + H2O <=> CMP + Orthophosphate (R00514, EC 3.6.1.5). Catalysed by Golgi apyrase: CLAFUR5_11570.
dCMP => dUMP. dCMP + H2O <=> dUMP + Ammonia (R01663, EC 3.5.4.12). Catalysed by dCMP deaminase: CLAFUR5_09097.
dCMP => Deoxycytidine. dCMP + H2O <=> Deoxycytidine + Orthophosphate (R01664, EC 3.1.3.5, 3.1.3.89). Catalysed by 5'/3'-nucleotidase: CLAFUR5_12627; 5'-deoxynucleotidase: CLAFUR5_07916.
dCMP <=> dCDP. ATP + dCMP <=> ADP + dCDP (R01665, EC 2.7.4.14). Catalysed by UMP-CMP kinase: CLAFUR5_04692, CLAFUR5_04953, CLAFUR5_07628.
2'-Deoxy-5-hydroxymethylcytidine-5'-diphosphate => 2'-Deoxy-5-hydroxymethylcytidine-5'-triphosphate. 2'-Deoxy-5-hydroxymethylcytidine-5'-diphosphate + ATP <=> 2'-Deoxy-5-hydroxymethylcytidine-5'-triphosphate + ADP (R00139, EC 2.7.4.6). Catalysed by nucleoside-diphosphate kinase: CLAFUR5_07005.
Deoxycytidine => Deoxyuridine. Deoxycytidine + H2O <=> Deoxyuridine + Ammonia (R02485, EC 3.5.4.5). Catalysed by cytidine deaminase: CLAFUR5_01154.
Cytidine => CMP. GTP + Cytidine <=> GDP + CMP (R00517, EC 2.7.1.48). Catalysed by uridine kinase: CLAFUR5_11635.
Cytidine => CMP. dATP + Cytidine <=> dADP + CMP (R01548). Catalysed by uridine kinase: CLAFUR5_11635.
Cytidine => Uridine. Cytidine + H2O <=> Uridine + Ammonia (R01878, EC 3.5.4.5). Catalysed by cytidine deaminase: CLAFUR5_01154.
Cytidine => CMP. dGTP + Cytidine <=> dGDP + CMP (R02091). Catalysed by uridine kinase: CLAFUR5_11635.
Cytidine => CMP. dCTP + Cytidine <=> dCDP + CMP (R02371). Catalysed by uridine kinase: CLAFUR5_11635.
Cytidine => CMP. dUTP + Cytidine <=> dUDP + CMP (R02372). Catalysed by uridine kinase: CLAFUR5_11635.
CTP => CDP. CTP + H2O <=> CDP + Orthophosphate (R00569, EC 3.6.1.5). Catalysed by Golgi apyrase: CLAFUR5_11570.
5-Methylcytosine => Thymine. 5-Methylcytosine + H2O <=> Thymine + Ammonia (R01411, EC 3.5.4.1). Catalysed by cytosine/creatinine deaminase: CLAFUR5_08702.
Pseudouridine => Pseudouridine 5'-phosphate. ATP + Pseudouridine <=> ADP + Pseudouridine 5'-phosphate (R03315, EC 2.7.1.83). Catalysed by pseudouridylate synthase / pseudouridine kinase: CLAFUR5_09501.
3'-UMP => Uridine. 3'-UMP + H2O <=> Uridine + Orthophosphate (R01877, EC 3.1.3.6). Catalysed by 5'/3'-nucleotidase: CLAFUR5_12627.
3'-CMP => Cytidine. 3'-CMP + H2O <=> Cytidine + Orthophosphate (R02370, EC 3.1.3.6). Catalysed by 5'/3'-nucleotidase: CLAFUR5_12627.

[Compounds on the reference map, across all species]
UDP; DNA; RNA; CMP; CTP; L-Glutamine; UTP; Urea; beta-Alanine; UMP; Uracil; CDP; 5-Phospho-alpha-D-ribose 1-diphosphate; Carbamoyl phosphate; Thymine; Thymidine; 3-Oxopropanoate; dCMP; Orotate; Uridine; (S)-Dihydroorotate; dTDP; dTMP; dUMP; Cytosine; Malonate; 5,6-Dihydrouracil; N-Carbamoyl-L-aspartate; dCTP; dTTP; dUTP; Cytidine; Deoxyuridine; 2-Deoxy-D-ribose 1-phosphate; dCDP; Barbiturate; Deoxycytidine; 3',5'-Cyclic CMP; 3-Hydroxypropanoate; Orotidine 5'-phosphate; Pseudouridine 5'-phosphate; (R)-3-Amino-2-methylpropanoate; dUDP; 3'-UMP; Carbamate; Pseudouridine; Methylmalonate; 2',3'-Cyclic CMP; 2',3'-Cyclic UMP; 5-Methylcytosine; 3-Ureidopropionate; 5-Hydroxymethyldeoxycytidylate; 5-Methylbarbiturate; 3'-CMP; P1,P4-Bis(5'-uridyl) tetraphosphate; 2'-Deoxy-5-hydroxymethylcytidine-5'-diphosphate; 2'-Deoxy-5-hydroxymethylcytidine-5'-triphosphate; 3-Oxo-3-ureidopropanoate; (Z)-3-Ureidoacrylate peracid; (Z)-3-Peroxyaminoacrylate; Aminoacrylate; Ureidoacrylate; 3-Oxo-3-ureidoisobutyrate; (R)-5,6-Dihydrothymine; (R)-3-Ureidoisobutyrate; 3',5'-Cyclic UMP

[Modules complete in this genome]
Pyrimidine ribonucleotide biosynthesis, UMP => UDP/UTP,CDP/CTP (M00052)
Deoxyribonucleotide biosynthesis, ADP/GDP/CDP/UDP => dATP/dGTP/dCTP/dUTP (M00053)
Pyrimidine deoxyribonucleotide biosynthesis, UDP => dTTP (M00938)

[Related pathways]
Pentose phosphate pathway; Arginine biosynthesis; Alanine, aspartate and glutamate metabolism; Valine, leucine and isoleucine degradation; beta-Alanine metabolism
